Starch and sucrose metabolism in Anaerotruncus sp. AT3 (metagenomic species pangenome msp_0297)
Subsystem of Gut microbiome atlas model msp_0297, a genome-scale metabolic model of Anaerotruncus sp. AT3 (metagenomic species pangenome msp_0297). It holds 14 reactions.
The model file names no subsystems; reactions are grouped by the subsystem or pathway that their identifiers have in BiGG, VMH, KEGG or MetaCyc, so a group may be only a fragment of its pathway.

reaction | equation | compartment | EC | gene rule | PMID
rxn00020: beta-D-Glucoside glucohydrolase | H2O + CELB -> 2 beta-D-Glucose | cytosol | 3.2.1.21 | - | -
rxn00222: 1,4-beta-D-Glucan glucohydrolase | H2O + CELB -> 2 D-Glucose | cytosol | 3.2.1.74, 3.2.1.21 | - | -
rxn08126: Amylomaltase (maltotriose) | Maltose + Amylotriose <-> D-Glucose + Maltotetraose | cytosol | 2.4.1.25 | - | -
rxn08127: Amylomaltase (maltotetraose) | Maltose + Maltotetraose <-> D-Glucose + Maltopentaose | cytosol | 2.4.1.25 | - | -
rxn08128: Amylomaltase (maltopentaose) | Maltose + Maltopentaose <-> D-Glucose + Maltohexaose | cytosol | 2.4.1.25 | - | -
rxn01967: beta-D-Glucose 1-phosphate 1,6-phosphomutase | beta-D-Glucose 1-phosphate <-> beta-D-Glucose 6-phosphate | cytosol | 5.4.2.6 | - | -
rxn06096: 1,4-alpha-D-Glucan:orthophosphate alpha-D-glucosyltransferase | Phosphate + H+ + Starch <-> Glucose-1-phosphate + Amylose | cytosol | 2.4.1.1 | - | -
rxn00695: ATP:alpha-D-glucose-1-phosphate adenyltransferase | ATP + Glucose-1-phosphate <-> PPi + ADPglucose | cytosol | 2.7.7.27 | - | -
rxn06316: Cyclomaltodextrin dextrin-hydrolase (decyclizing) | H2O + Cyclomaltodextrin -> Maltodextrin | cytosol | 3.2.1.54 | - | -
rxn06403: D-Glucoside glucohydrolase | H2O + D-Glucoside -> D-Glucose + ROH | cytosol | 3.2.1.21 | - | -
rxn11965 | H+ + TRHL + Protein N-pros-phosphohistidine -> Trehalose 6-phosphate + Protein histidine | cytosol | 2.7.1.69 | - | -
rxn06097: 1,4-alpha-D-Glucan maltohydrolase | Starch -> 4 D-Glucose + Maltose | cytosol | 3.2.1.2 | - | -
rxn00022: alpha-D-Glucoside glucohydrolase | H2O + Maltose -> 2 D-Glucose | cytosol | 3.2.1.20 | - | -
rxn06592: Protein-N(pai)-phosphohistidine:sugar N(pai)-phosphotransferase | H+ + Maltose + Protein N-pros-phosphohistidine -> maltose-6-phosphate + Protein histidine | cytosol | 2.7.1.69 | - | -